Organism: Daucus carota
Source: MapMan bin assignment (PLAZA 5.0)

Genes assigned to this bin (1):
- DCAR_007359

MapMan bin: Carbohydrate metabolism > sucrose metabolism > regulation of sucrose/starch partitioning > bifunctional 6-phosphofructo-2-kinase and fructose-2,6-bisphosphatase
Identifier: 3.1.5.1
Parent bin: Carbohydrate metabolism > sucrose metabolism > regulation of sucrose/starch partitioning
